GMP biosynthesis in Sagittarius serpentarius

Class: Purine metabolism. Proteins placed by automatic annotation (unreviewed entries).

Sub-pathway: GMP from XMP (L-Gln route)
Step 1 of 1: GMP synthase (glutamine-hydrolyzing) (EC 6.3.5.2). Genes: Gmps (SAGSER_R04342, A0A7L2H3R0)
  XMP + L-glutamine + ATP + H2O = GMP + L-glutamate + AMP + diphosphate + 2 H(+) [RHEA:11680]
